MapMan bin: Vesicle trafficking > post-Golgi trafficking > clathrin coated vesicle (CCV) machinery > AP-2 cargo adaptor complex > small subunit sigma (AP2S)
Species: Vanilla planifolia
Database: MapMan bin assignment (PLAZA 5.0)
Identifier: 22.3.1.3.4
Parent bin: Vesicle trafficking > post-Golgi trafficking > clathrin coated vesicle (CCV) machinery > AP-2 cargo adaptor complex

Genes assigned to this bin (3):
- HPP92_015721
- HPP92_017775
- HPP92_026639
